Other glycan degradation - Engelhardtia mirabilis
KEGG pathway pbap00511
Organism: Engelhardtia mirabilis (Prokaryotes > Bacteria > Planctomycetota > Engelhardtia)
Genes are placed on KEGG's reference pathway by orthology. The organism may not use every step.
Only part of this genome's gene assignments is listed here.
Class: Metabolism > Glycan biosynthesis and metabolism

Genes
- nedA (Pla133_46100): sialidase-1 [K01186; EC 3.2.1.18]
- csxA (Pla133_19090): beta-mannosidase [K01192; EC 3.2.1.25]
